Organism: Corynebacterium uterequi. Proteins placed by automatic annotation (unreviewed entries).

Sub-pathway: L-glutamate 5-semialdehyde from L-glutamate
Step 1 of 2: glutamate 5-kinase (EC 2.7.2.11). Genes: proB (CUTER_08210, A0A0G3HKJ7)
  L-glutamate + ATP = L-glutamyl 5-phosphate + ADP [RHEA:14877]
Step 2 of 2: glutamate-5-semialdehyde dehydrogenase (EC 1.2.1.41). Genes: proA (CUTER_08195, A0A0G3HEC4)
  L-glutamate 5-semialdehyde + phosphate + NADP(+) = L-glutamyl 5-phosphate + NADPH + H(+) [RHEA:19541]

Sub-pathway: L-proline from L-glutamate 5-semialdehyde
Step 1 of 1: pyrroline-5-carboxylate reductase (EC 1.5.1.2). Genes: proC (CUTER_01215, A0A0G3HE83)
  L-proline + NAD(+) = (S)-1-pyrroline-5-carboxylate + NADH + 2 H(+) [RHEA:14105]
  L-proline + NADP(+) = (S)-1-pyrroline-5-carboxylate + NADPH + 2 H(+) [RHEA:14109]

Pathway: L-proline biosynthesis (amino-acid biosynthesis) in Corynebacterium uterequi.
